A KEGG organism pathway
Organism: Panthera tigris altaica (Amur tiger) (Eukaryotes > Animals > Mammals > Carnivora)
Projected from a reference pathway through KEGG orthologs, so not all of it need apply to this organism.

Interactions and regulation (reference wiring, genes placed by orthology):
ATP is linked to RHOA (relation type not given).
RHOA indirectly activates CFL2/CFL1.
Potassium cation is linked to the complex of 102954761 [NLRP3] + PYCARD (relation type not given).
The complex of 102954761 [NLRP3] + PYCARD activates IL1B.
3',5'-Cyclic AMP is linked to MAPK12 group (MAPK12, MAPK11, MAPK13, MAPK14) and MAPK3/MAPK1 (relation type not given).
MAPK12 group activates FOS/JUN by phosphorylation.
MAPK3/MAPK1 activates FOS/JUN by phosphorylation.
SERPING1 inhibits the complex of C1R + C1S + C1QA/C1QB/C1QC.
The complex of C1R + C1S + C1QA/C1QB/C1QC activates the complex of C4A + C2.
The complex of C4A + C2 indirectly activates C3/102951325 [C3]/102968326 [C3] and 102962969 [C5].
C4BPA/C4BPB inhibits C4A.
IRF1 induces expression of IL12A/IL12B.
IRF8 induces expression of IL12A/IL12B.
TLR4 activates the complex of MYD88 + TIRAP and TICAM2.
TLR4 indirectly activates MAPK3/MAPK1 and GNAI3/GNAI1/GNAI2 by phosphorylation.
TICAM2 activates TICAM1.
TICAM1 indirectly activates IRF3.
GNAI3/GNAI1/GNAI2 indirectly activates MAPK12 group, MAPK8/MAPK10/MAPK9 and MAPK3/MAPK1 by phosphorylation.
MAPK8/MAPK10/MAPK9 activates FOS/JUN by phosphorylation.
MYD88 activates IRAK4.
IRAK4 activates TRAF6.
TRAF6 indirectly activates MAPK12 group and MAPK8/MAPK10/MAPK9 by phosphorylation.
TRAF6 indirectly activates NFKB1/RELA.
NOD1 indirectly activates IL1A/IL1B.
IL1A/IL1B indirectly activates NOS2.

Genes:
C1R (102972961): complement C1r [K01330; EC 3.4.21.41]
C1S (102948650): complement C1s [K01331; EC 3.4.21.42]
C2 (102969252): complement C2 [K01332; EC 3.4.21.43]
CALML4 (102950182): calmodulin like 4 [K02183]
CALML6 (102950842): calmodulin like 6 [K02183]
CALM1 (102951822): calmodulin 1 [K02183]
CALM3 (102953457): calmodulin 3 [K02183]
CALM2 (102954552): calmodulin 2 [K02183]
102960923: calmodulin-like [K02183]
102963939: calmodulin-like [K02183]
CALML3 (102964234): calmodulin-like protein 3 [K02183]
102971520: calmodulin-alpha-like [K02183]
CASP3 (102954729): caspase 3 [K02187; EC 3.4.22.56]
NFKB1 (102964232): nuclear factor kappa B subunit 1 [K02580]
TNF (102958919): tumor necrosis factor [K03156]
TRAF6 (102960157): TNF receptor associated factor 6 [K03175; EC 2.3.2.27]
C1QA (102971698): complement C1q A chain [K03986]
C1QB (102972468): complement C1q B chain [K03987]
C1QC (102972183): complement C1q C chain [K03988]
C4A (102967020): complement C4-A [K03989]
102951325: complement C3-like [K03990]
C3 (102968028): complement C3 [K03990]
102968326: complement C3-like [K03990]
102962969: complement C5-like [K03994]
SERPING1 (102972028): serpin family G member 1 [K04001]
C4BPA (102960497): complement component 4 binding protein alpha [K04002]
C4BPB (102959748): complement component 4 binding protein beta [K04003]
MAPK3 (102960964): mitogen-activated protein kinase 3 [K04371; EC 2.7.11.24]
MAPK1 (102964841): mitogen-activated protein kinase 1 [K04371; EC 2.7.11.24]
FOS (102952769): Fos proto-oncogene, AP-1 transcription factor subunit [K04379]
IL1A (102951574): interleukin 1 alpha [K04383]
CD14 (102956253): CD14 molecule [K04391]
CASP7 (102951959): caspase 7 [K04397; EC 3.4.22.60]
MAPK8 (102950880): mitogen-activated protein kinase 8 [K04440; EC 2.7.11.24]
MAPK10 (102959159): mitogen-activated protein kinase 10 [K04440; EC 2.7.11.24]
MAPK9 (102963096): mitogen-activated protein kinase 9 [K04440; EC 2.7.11.24]
MAPK12 (102960306): mitogen-activated protein kinase 12 [K04441; EC 2.7.11.24]
MAPK11 (102960590): mitogen-activated protein kinase 11 [K04441; EC 2.7.11.24]
MAPK13 (102968191): mitogen-activated protein kinase 13 [K04441; EC 2.7.11.24]
MAPK14 (102968482): mitogen-activated protein kinase 14 [K04441; EC 2.7.11.24]
JUN (102958666): Jun proto-oncogene, AP-1 transcription factor subunit [K04448]
RHOA (102952555): ras homolog family member A [K04513]
IL1B (102951272): interleukin 1 beta [K04519]
GNAI3 (102951159): G protein subunit alpha i3 [K04630]
GNAI1 (102954501): G protein subunit alpha i1 [K04630]
GNAI2 (102962946): G protein subunit alpha i2 [K04630]
MYD88 (102952059): myeloid differentiation primary response 88 [K04729]
IRAK4 (102962570): interleukin 1 receptor associated kinase 4 [K04733; EC 2.7.11.1]
RELA (102951132): RELA proto-oncogene, NF-kB subunit [K04735]
LY96 (102958453): lymphocyte antigen 96 [K05400]
TIRAP (102970131): TIR domain containing adaptor protein [K05403]
IL6 (102968780): interleukin 6 [K05405]
IL12A (102971802): interleukin 12A [K05406]
TICAM2 (102964637): TRIF-related adaptor molecule [K05409]
IRF3 (102956602): interferon regulatory factor 3 [K05411]
IL12B (102959546): interleukin 12B [K05425]
IL23A (102967682): interleukin 23 subunit alpha [K05426]
IL10 (102957558): interleukin 10 [K05443]
ITGB1 (102967350): integrin subunit beta 1 [K05719]
CFL2 (102959514): cofilin 2 [K05765]
CFL1 (102970553): cofilin 1 [K05765]
TICAM1 (102951327): toll like receptor adaptor molecule 1 [K05842]
ITGAM (102966486): integrin subunit alpha M [K06461]
ITGB2 (102962262): integrin subunit beta 2 [K06464]
ITGA5 (102959936): integrin subunit alpha 5 [K06484]
NOD1 (102951010): nucleotide binding oligomerization domain containing 1 [K08727]
IRF1 (102964641): interferon regulatory factor 1 [K09444]
IL8 (102953024): interleukin-8 [K10030]
102953898: interleukin-8-like [K10030]
102967093: pulmonary surfactant-associated protein A-like [K10067]
IRF8 (102953106): interferon regulatory factor 8 [K10155]
TLR4 (102959529): toll like receptor 4 [K10160]
PYCARD (102965910): apoptosis-associated speck-like protein containing a CARD [K12799]
102954761: NACHT, LRR and PYD domains-containing protein 3-like [K12800]
NOS2 (102950049): nitric oxide synthase 2 [K13241; EC 1.14.13.39]

Name of this pathway: Pertussis - Panthera tigris altaica (Amur tiger)
KEGG pathway ptg05133
Class: Human Diseases > Infectious disease: bacterial

Pertussis, also known as whooping cough, is an acute respiratory infectious disease caused by a bacteria called Bordetella Pertussis. The characteristic symptoms are paroxysmal cough, inspiratory wheezing and post-tussive vomiting. Following the inhalation of respiratory secretions from an infected individual, bacteria enter the upper respiratory tract and adhere to epithelial cells. Several adhesion factors have been implicated: the filamentous hemagglutinin (FHA), fimbriae, and pertactin (Prn). Pertussis toxin (Ptx) and adenylate cyclase toxin (ACT) have been identified so far as major protein toxins of B. pertussis. PTX is a hexameric AB5-type exotoxin. Catalytic A subunit catalyzes the ADP-ribosylation of the Gi subunits of the heterotrimeric G protein, then inhibits multiple downstream pathways. ACT is able to penetrate the cytoplasmic membrane of host cells and becomes activated through the cleavage and the binding of calmodulin (CaM). Activated ACT converts ATP to cyclic AMP and subverts cellular signaling pathways.
